Urate degradation in Paraburkholderia ginsengisoli

Class: Purine metabolism. Proteins placed by automatic annotation (unreviewed entries).

Sub-pathway: (S)-allantoin from urate
Step 3 of 3: 2-oxo-4-hydroxy-4-carboxy-5-ureidoimidazoline decarboxylase (EC 4.1.1.97). Genes: uraD (I6I06_03030, A0A7T4T8Z4)
  5-hydroxy-2-oxo-4-ureido-2,5-dihydro-1H-imidazole-5-carboxylate + H(+) = (S)-allantoin + CO2 [RHEA:26301]
